Gut microbiome atlas model msp_0156: Galactose metabolism
Organism: unclassified Parabacteroides (metagenomic species pangenome msp_0156)
23 reactions.
The model file names no subsystems; reactions are grouped by the subsystem or pathway that their identifiers have in BiGG, VMH, KEGG or MetaCyc, so a group may be only a fragment of its pathway.

reaction | equation | compartment | EC | gene rule | PMID
UDPglucose 4-epimerase | UDP-glucose <-> UDP-galactose | cytosol | 5.1.3.2 | - | -
UDP-D-galactopyranose furanomutase | UDP-galactose <-> UDP-D-galacto-1,4-furanose | cytosol | 5.4.99.9 | - | -
Galactosylglycerol galactohydrolase | H2O + Galactosylglycerol -> Glycerol + Galactose | cytosol | 3.2.1.22 | - | -
ATP:D-galactose 1-phosphotransferase | ATP + Galactose -> ADP + D-Galactose 1-phosphate | cytosol | 2.7.1.6 | - | -
D-Galactose:oxygen 6-oxidoreductase | H2O + O2 + Galactose -> H2O2 + H+ + D-Galactonate | cytosol | 1.1.3.9 | - | -
D-Galactonate hydro-lyase | D-Galactonate -> H2O + 2-Dehydro-3-deoxy-D-galactonate | cytosol | 4.2.1.6 | - | -
1-alpha-D-Galactosyl-myo-inositol galactohydrolase | H2O + Galactinol -> Galactose + L-Inositol | cytosol | 3.2.1.22 | - | -
Epimelibiose galactohydrolase | H2O + Epimelibiose -> Galactose + D-Mannose | cytosol | 3.2.1.22 | - | -
Melibiitol galactohydrolase | H2O + Melibiitol -> Galactose + Sorbitol | cytosol | 3.2.1.22 | - | -
D-Galactose 6-phosphate ketol-isomerase | 6-Phospho-D-galactose <-> D-Tagatose 6-phosphate | cytosol | 5.3.1.26 | - | -
ATP:D-tagatose-6-phosphate 1-phosphotransferase | ATP + D-Tagatose 6-phosphate -> ADP + D-Tagatose 1,6-biphosphate | cytosol | 2.7.1.11, 2.7.1.144, 2.7.1.145, 2.7.1.56 | - | -
ITP:D-Tagatose 6-phosphate 1-phosphotransferase | ITP + D-Tagatose 6-phosphate <-> IDP + D-Tagatose 1,6-biphosphate | cytosol | 2.7.1.11 | - | -
CTP:D-Tagatose 6-phosphate 1-phosphotransferase | CTP + D-Tagatose 6-phosphate -> CDP + D-Tagatose 1,6-biphosphate | cytosol | 2.7.1.11 | - | -
UTP:D-Tagatose 6-phosphate 1-phosphotransferase | UTP + D-Tagatose 6-phosphate -> UDP + D-Tagatose 1,6-biphosphate | cytosol | 2.7.1.11 | - | -
a-galactosidase (stachyose) | H2O + Stachyose -> Galactose + Melitose | cytosol | 3.2.1.22 | - | -
Raffinose galactohydrolase | H2O + Melitose -> Sucrose + Galactose | cytosol | 3.2.1.22 | - | -
alpha-D-Glucoside glucohydrolase | H2O + Sucrose -> D-Glucose + D-Fructose | cytosol | 3.2.1.20, 3.2.1.26, 3.2.1.48 | - | -
Raffinose fructohydrolase | H2O + Melitose -> D-Fructose + Melibiose | cytosol | 3.2.1.26 | - | -
alpha-D-Glucoside glucohydrolase | H2O + Melibiose -> D-Glucose + Galactose | cytosol | 3.2.1.20, 3.2.1.22 | - | -
Stachyose fructohydrolase | H2O + Stachyose -> D-Fructose + Manninotriose | cytosol | 3.2.1.26 | - | -
rxn03838 | H2O + Manninotriose -> Galactose + Melibiose | cytosol | 3.2.1.22 | - | -
Protein-N(pai)-phosphohistidine:N-Acetyl-D-galactosamine | H+ + N-Acetyl-D-chondrosamine + Protein N-pros-phosphohistidine -> N-Acetyl-D-galactosamine 6-phosphate + Protein histidine | cytosol | 2.7.1.69 | - | -
Protein-N(pai)-phosphohistidine:D-Galactosamine | H+ + D-Chondrosamine + Protein N-pros-phosphohistidine -> D-Galactosamine 6-phosphate + Protein histidine | cytosol | 2.7.1.69 | - | -